MapMan bin: Coenzyme metabolism > phylloquinone biosynthesis > 1,4-dihydroxy-2-naphthoyl-CoA synthase (MenB/DHNS)
Species: Carica papaya
Database: MapMan bin assignment (PLAZA 5.0)
Identifier: 7.14.5
Parent bin: Coenzyme metabolism > phylloquinone biosynthesis

Genes assigned to this bin (1):
- Cpa.g.sc69.64
